Menaquinone biosynthesis in Bacteroides salyersiae CL02T12C01

Class: Quinol/quinone metabolism. Proteins placed by automatic annotation (unreviewed entries).

Sub-pathway: menaquinol from 1,4-dihydroxy-2-naphthoate
Step 1 of 2: 1,4-dihydroxy-2-naphthoate polyprenyltransferase (EC 2.5.1.74). Genes: menA (HMPREF1071_04350, I9H8V7)
  an all-trans-polyprenyl diphosphate + 1,4-dihydroxy-2-naphthoate + H(+) = a 2-demethylmenaquinol + CO2 + diphosphate [RHEA:26478]
Step 2 of 2: demethylmenaquinone methyltransferase (EC 2.1.1.163). Genes: menG (HMPREF1071_00499, I9TKQ9)
  a 2-demethylmenaquinol + S-adenosyl-L-methionine = a menaquinol + S-adenosyl-L-homocysteine + H(+) [RHEA:42640]

Not placed at a step:
Member: 2-succinyl-5-enolpyruvyl-6-hydroxy-3-cyclohexene-1-carboxylic-acid synthase (EC 2.2.1.9). Genes: menD (HMPREF1071_02281, I8YIP9)
  isochorismate + 2-oxoglutarate + H(+) = 5-enolpyruvoyl-6-hydroxy-2-succinyl-cyclohex-3-ene-1-carboxylate + CO2 [RHEA:25593]
Member: 1,4-dihydroxy-2-naphthoyl-CoA synthase (EC 4.1.3.36). Genes: menB (HMPREF1071_02282, I9T2G6)
  2-succinylbenzoyl-CoA + H(+) = 1,4-dihydroxy-2-naphthoyl-CoA + H2O [RHEA:26562]
